# RNA biosynthesis > transcriptional regulation > Homeobox  transcription factor superfamily > transcription factor (zf-HD)

Organism: Marchantia polymorpha
Source: MapMan bin assignment (PLAZA 5.0)

Genes assigned to this bin (1):
- Mapoly0063s0098

Identifier: 15.5.3.12
Parent bin: RNA biosynthesis > transcriptional regulation > Homeobox  transcription factor superfamily
